L-methionine biosynthesis via de novo pathway in Ornithorhynchus anatinus

Class: Amino-acid biosynthesis. Proteins placed by automatic annotation (unreviewed entries).

Sub-pathway: L-methionine from L-homocysteine (MetH route)
Step 1 of 1: methionine synthase (EC 2.1.1.13). Genes: MTR (A0A6I8MZI5)
  (6S)-5-methyl-5,6,7,8-tetrahydrofolate + L-homocysteine = (6S)-5,6,7,8-tetrahydrofolate + L-methionine [RHEA:11172]

Not placed at a step:
Other members. Genes: BHMT2 (F7DS96)
